DTTP biosynthesis in Aspergillus aculeatus ATCC 16872

Class: Pyrimidine metabolism. Proteins placed by automatic annotation (unreviewed entries).

Member: thymidylate synthase (EC 2.1.1.45). Genes: ASPACDRAFT_63874 (A0A1L9WI91)
  dUMP + (6R)-5,10-methylene-5,6,7,8-tetrahydrofolate = 7,8-dihydrofolate + dTMP [RHEA:12104]
